ADP-L-glycero-beta-D-manno-heptose biosynthesis in Burkholderia gladioli BSR3

Class: Nucleotide-sugar biosynthesis. Proteins placed by automatic annotation (unreviewed entries).

Sub-pathway: ADP-L-glycero-beta-D-manno-heptose from D-glycero-beta-D-manno-heptose 7-phosphate
Step 4 of 4: ADP-glyceromanno-heptose 6-epimerase (EC 5.1.3.20). Genes: hldD (bgla_1g09700, F2LC28)
  ADP-D-glycero-beta-D-manno-heptose = ADP-L-glycero-beta-D-manno-heptose [RHEA:17577]
